# beta-Lactam resistance - Brucella canis ATCC 23365
KEGG pathway bcs01501
Organism: Brucella canis ATCC 23365 (Prokaryotes > Bacteria > Alphaproteobacteria > Brucella)
The steps and any description are KEGG's general ones. This genome's genes are matched to them by orthology.
Class: Human Diseases > Drug resistance: antimicrobial

Interactions and regulation (reference wiring, genes placed by orthology)
* beta-Lactam antibiotics inhibits BCAN_A0120 [mrcA]/BCAN_A0597 [mrcA]/BCAN_A0928 [mrcA], penA and the complex of BCAN_A0281 [acrB] group (BCAN_A0281 [acrB], BCAN_A0298 [acrB], BCAN_A1106 [acrB], BCAN_B0336 [acrB]) + BCAN_A0280 [acrA] group (BCAN_A0280 [acrA], BCAN_A0297 [acrA], BCAN_A1107 [acrA], BCAN_B0337 [acrA]) + BCAN_A0957 [tolC].
* beta-Lactam antibiotics indirectly activates oppA group (oppA, BCAN_B0536 [oppB], BCAN_B0535 [oppC], BCAN_B0534 [oppF]).
* oppA group indirectly activates nagZ.

Genes
* nagZ (BCAN_A0893): Beta-hexosaminidase [K01207; EC 3.2.1.52]
* oppA (BCAN_B0537): Oligopeptide-binding protein oppA precursor [K15580]
* oppA (BCAN_B0538): Oligopeptide-binding protein oppA precursor [K15580]
* BCAN_B0536: Hypothetical protein [K15581]
* BCAN_B0535: binding-protein-dependent transport systems inner membrane component [K15582]
* BCAN_B0534: ABC transporter related [K10823, K15583]
* BCAN_A0280: efflux transporter, RND family, MFP subunit [K03585]
* BCAN_A0297: efflux transporter, RND family, MFP subunit [K03585]
* BCAN_A1107: efflux transporter, RND family, MFP subunit [K03585]
* BCAN_B0337: efflux transporter, RND family, MFP subunit [K03585]
* BCAN_A0281: acriflavin resistance protein [K18138]
* BCAN_A0298: transporter, hydrophobe/amphiphile efflux-1 (HAE1) family [K18138]
* BCAN_A1106: acriflavin resistance protein [K18138]
* BCAN_B0336: transporter, hydrophobe/amphiphile efflux-1 (HAE1) family [K18138]
* BCAN_A0957: type I secretion outer membrane protein, TolC family [K12340]
* BCAN_A0120: penicillin-binding protein, 1A family [K05366; EC 2.4.99.28, 3.4.16.4]
* BCAN_A0597: penicillin-binding protein, 1A family [K05366; EC 2.4.99.28, 3.4.16.4]
* BCAN_A0928: penicillin-binding protein, 1A family [K05366; EC 2.4.99.28, 3.4.16.4]
* penA (BCAN_A1470): Penicillin-binding protein 2 [K03587; EC 3.4.16.4]
